kma (Kluyveromyces_marxianus-GEM): Alanine, aspartate and glutamate metabolism
Organism: Kluyveromyces marxianus
23 reactions and 24 genes.

1. L-Alanine:2-oxoglutarate aminotransferase (m) (R00258_m), EC 2.6.1.2
   2-oxoglutarate + L-alanine <=> L-glutamate + pyruvate  (mitochondrion)
   Genes: ALT1_KLMA_40139
   KEGG R00258

2. R00355 C4 (L-Aspartate+2-Oxoglutarate<=>Oxaloacetate+L-Glutamate) (01642)
   2-oxoglutarate + L-aspartate <=> L-glutamate + oxaloacetate  (mitochondrion)
   Genes: AAT1_KLMA_20153 or AAT2_KLMA_40083
   KEGG R00355

3. R00369 C3 (L-Alanine+Glyoxylate<=>Pyruvate+Glycine) (00958)
   glyoxylate + L-alanine <=> L-glycine + pyruvate  (cytoplasm)
   Genes: AGX1_KLMA_20304
   KEGG R00369

4. R00707 C4 ((S)-1-Pyrroline-5-carboxylate+NAD++2H2O=>L-Glutamate+NADH+H+) (00876)
   (S)-1-pyrroline-5-carboxylate + 2 H2O + NAD => H+ + L-glutamate + NADH  (mitochondrion)
   Genes: KLMA_30424
   KEGG R00707

5. R00708 C4 ((S)-1-Pyrroline-5-carboxylate+NADP++2H2O=>L-Glutamate+NADPH+H+) (00870)
   (S)-1-pyrroline-5-carboxylate + 2 H2O + NADP(+) => H+ + L-glutamate + NADPH  (mitochondrion)
   Genes: KLMA_30424
   KEGG R00708

6. R00713 C4 (Succinatesemialdehyde+NAD++H2O=>Succinate+NADH+H+) (00513)
   H2O + NAD + succinic semialdehyde => H+ + NADH + succinate  (mitochondrion)
   Genes: gabD_KLMA_30136 or gabD_KLMA_60125
   KEGG R00713

7. R00714 C4 (Succinatesemialdehyde+NADP++H2O=>Succinate+NADPH+H+) (00515)
   H2O + NADP(+) + succinic semialdehyde => H+ + NADPH + succinate  (mitochondrion)
   Genes: gabD_KLMA_30136 or gabD_KLMA_60125
   KEGG R00714

8. R00093 C3 (L-Glutamine+2-Oxoglutarate+NADH+H+=>2L-Glutamate+NAD+) (00645)
   2-oxoglutarate + H+ + L-glutamine + NADH => 2 L-glutamate + NAD  (cytoplasm)
   Genes: GLT1_KLMA_50304
   KEGG R00093

9. R00248 C3 (L-Glutamate+NADP++H2O=>2-Oxoglutarate+NH3+NADPH+H+) (00632)
   H2O + L-glutamate + NADP(+) => 2-oxoglutarate + H+ + NADPH + NH3  (cytoplasm)
   Genes: GDH3_KLMA_50019
   KEGG R00248

10. R00243 C3 (2-Oxoglutarate+NH3+NADH+H+=>L-Glutamate+NAD++H2O) (01769)
   2-oxoglutarate + H+ + NADH + NH3 => H2O + L-glutamate + NAD  (cytoplasm)
   Genes: GDH2_KLMA_20734 or GDH3_KLMA_50019
   KEGG R00243

11. R00253 C3 (ATP+L-Glutamate+NH3=>ADP+Orthophosphate+L-Glutamine) (01664)
   ATP + L-glutamate + NH3 => ADP + L-glutamine + phosphate  (cytoplasm)
   Genes: GLN1_KLMA_70123
   KEGG R00253

12. R00256 C3 (L-Glutamine+H2O=>L-Glutamate+NH3) (01215)
   H2O + L-glutamine => L-glutamate + NH3  (cytoplasm)
   Genes: ASN1_KLMA_70281 or CPA1_KLMA_60286 or CPA2_KLMA_80178 or KLMA_20665 or URA2_KLMA_60037
   KEGG R00256

13. R00261 C3 (L-Glutamate=>4-Aminobutanoate+CO2) (01578)
   L-glutamate => CO2 + gamma-aminobutyrate  (cytoplasm)
   Genes: GAD1_KLMA_30556
   KEGG R00261

14. R01648 C3 (4-Aminobutanoate+2-Oxoglutarate<=>Succinatesemialdehyde+L-Glutamate) (00982)
   2-oxoglutarate + gamma-aminobutyrate <=> L-glutamate + succinic semialdehyde  (cytoplasm)
   Genes: ARG8_KLMA_80395 or CAR2_KLMA_50178 or UGA1_KLMA_40198
   KEGG R01648

15. R00355 C3 (L-Aspartate+2-Oxoglutarate<=>Oxaloacetate+L-Glutamate) (01639)
   2-oxoglutarate + L-aspartate <=> L-glutamate + oxaloacetate  (cytoplasm)
   Genes: AAT1_KLMA_20153 or AAT2_KLMA_40083
   KEGG R00355

16. R00713 C3 (Succinatesemialdehyde+NAD++H2O=>Succinate+NADH+H+) (01844)
   H2O + NAD + succinic semialdehyde => H+ + NADH + succinate  (cytoplasm)
   Genes: gabD_KLMA_30136 or gabD_KLMA_60125
   KEGG R00713

17. R00714 C3 (Succinatesemialdehyde+NADP++H2O=>Succinate+NADPH+H+) (00514)
   H2O + NADP(+) + succinic semialdehyde => H+ + NADPH + succinate  (cytoplasm)
   Genes: gabD_KLMA_30136 or gabD_KLMA_60125
   KEGG R00714

18. R00578 C3 (ATP+L-Aspartate+L-Glutamine+H2O=>AMP+Diphosphate+L-Asparagine+L-Glutamate) (01198)
   ATP + H2O + L-aspartate + L-glutamine => AMP + diphosphate + L-asparagine + L-glutamate  (cytoplasm)
   Genes: ASN1_KLMA_70281 or KLMA_20665
   KEGG R00578

19. R00485 C3 (L-Asparagine+H2O=>L-Aspartate+NH3) (00052)
   H2O + L-asparagine => L-aspartate + NH3  (cytoplasm)
   Genes: ASP1_KLMA_50345
   KEGG R00485

20. R00483 C3 (ATP+L-Aspartate+NH3=>AMP+Diphosphate+L-Asparagine) (01197)
   ATP + L-aspartate + NH3 => AMP + diphosphate + L-asparagine  (cytoplasm)
   Genes: ASN1_KLMA_70281 or KLMA_20665
   KEGG R00483

21. R01954 C3 (ATP+L-Citrulline+L-Aspartate=>AMP+Diphosphate+N-(L-Arginino)succinate) (01121)
   ATP + L-aspartate + L-citrulline => (N(omega)-L-arginino)succinic acid + AMP + diphosphate  (cytoplasm)
   Genes: ARG1_KLMA_10180
   KEGG R01954

22. R01086 C3 (N-(L-Arginino)succinate=>Fumarate+L-Arginine) (00803)
   (N(omega)-L-arginino)succinic acid => fumarate + L-arginine  (cytoplasm)
   Genes: ARG4_KLMA_10433
   KEGG R01086

23. R00768 C3 (L-Glutamine+D-Fructose6-phosphate=>L-Glutamate+D-Glucosamine6-phosphate) (01004)
   D-fructose 6-phosphate + L-glutamine => alpha-D-glucosamine 6-phosphate + L-glutamate  (cytoplasm)
   Genes: GFA1_KLMA_20155
   KEGG R00768

Genes: ALT1_KLMA_40139, GLT1_KLMA_50304, GDH2_KLMA_20734, GDH3_KLMA_50019, GLN1_KLMA_70123, ASN1_KLMA_70281, CPA1_KLMA_60286, CPA2_KLMA_80178, KLMA_20665, URA2_KLMA_60037, GAD1_KLMA_30556, AAT1_KLMA_20153, AAT2_KLMA_40083, AGX1_KLMA_20304, ASP1_KLMA_50345, KLMA_30424, gabD_KLMA_30136, gabD_KLMA_60125, GFA1_KLMA_20155, ARG4_KLMA_10433, ARG8_KLMA_80395, CAR2_KLMA_50178, UGA1_KLMA_40198, ARG1_KLMA_10180